Tetrahydrofolate biosynthesis in Actinomadura rubteroloni

Class: Cofactor biosynthesis. Proteins placed by automatic annotation (unreviewed entries).

Sub-pathway: 2-amino-4-hydroxy-6-hydroxymethyl-7,8-dihydropteridine diphosphate from 7,8-dihydroneopterin triphosphate
Step 3 of 4: dihydroneopterin aldolase (EC 4.1.2.25). Genes: folB (BTM25_01650, A0A2P4UL62)
  7,8-dihydroneopterin = 6-hydroxymethyl-7,8-dihydropterin + glycolaldehyde [RHEA:10540]
Step 4 of 4: 2-amino-4-hydroxy-6-hydroxymethyldihydropteridine diphosphokinase (EC 2.7.6.3). Genes: folK (BTM25_01640, A0A2P4UL56)
  6-hydroxymethyl-7,8-dihydropterin + ATP = (7,8-dihydropterin-6-yl)methyl diphosphate + AMP + H(+) [RHEA:11412]

Sub-pathway: 7,8-dihydrofolate from 2-amino-4-hydroxy-6-hydroxymethyl-7,8-dihydropteridine diphosphate and 4-aminobenzoate
Step 1 of 2: dihydropteroate synthase (EC 2.5.1.15). Genes: folP1 (BTM25_01670, A0A2P4UL44)
  (7,8-dihydropterin-6-yl)methyl diphosphate + 4-aminobenzoate = 7,8-dihydropteroate + diphosphate [RHEA:19949]

Not placed at a step:
Other members. Genes: folP2 (BTM25_53440, A0A2P4UBI9)
